# Hematopoietic cell lineage - Apodemus sylvaticus (European woodmouse)
KEGG pathway asyl04640
Organism: Apodemus sylvaticus (European woodmouse) (Eukaryotes > Animals > Mammals > Rodents)
Derived from the reference map by orthology, which does not show that the pathway is active here.
Class: Organismal Systems > Immune system

[Genes]
  Dntt (127687455): DNA nucleotidylexotransferase [K00977; EC 2.7.7.31]
  Cd38 (127696054): ADP-ribosyl cyclase 1 [K01242; EC 3.2.2.6, 2.4.99.20]
  Mme (127683300): (RefSeq) neprilysin [K01389; EC 3.4.24.11]
  Tnf (127669947): tumor necrosis factor superfamily, member 2 [K03156]
  Cd55 (127697118): (RefSeq) complement decay-accelerating factor isoform X1 [K04006]
  Cd59 (127685684): (RefSeq) CD59 glycoprotein [K04008]
  Cr1l (127697123): complement component (3b/4b) receptor 1 [K04011]
  Cr2 (127697121): complement receptor type 2 [K04012]
  Il1a (127685904): interleukin 1 alpha [K04383]
  Il1r1 (127692658): interleukin 1 receptor type I [K04386]
  Il1r2 (127692612): interleukin 1 receptor type II [K04387]
  Cd14 (127664229): (RefSeq) monocyte differentiation antigen CD14 [K04391]
  Il1b (127685905): interleukin 1 beta [K04519]
  127694440: interleukin 3 [K04736]
  Il6r (127683089): interleukin 6 receptor [K05055]
  Il11ra (127680682): interleukin 11 receptor alpha [K05056]
  Csf3r (127681264): granulocyte colony-stimulating factor receptor [K05061]
  Il5ra (127679005): interleukin 5 receptor alpha [K05067]
  Il2ra (127664923): interleukin 2 receptor alpha [K05068]
  Il4r (127696784): interleukin 4 receptor [K05071]
  Il7r (127666782): interleukin 7 receptor [K05072]
  127694474: interleukin 9 receptor [K05073]
  Epor (127689322): erythropoietin receptor [K05079]
  Csf1r (127663832): macrophage colony-stimulating factor 1 receptor [K05090; EC 2.7.10.1]
  Kit (127696112): proto-oncogene tyrosine-protein kinase Kit [K05091; EC 2.7.10.1]
  Flt3 (127672586): fms-related tyrosine kinase 3 [K05092; EC 2.7.10.1]
  Csf3 (127695406): granulocyte colony-stimulating factor [K05423]
  Csf2 (127695099): granulocyte-macrophage colony-stimulating factor [K05427]
  Il5 (127695270): interleukin 5 [K05428]
  Il4 (127695269): interleukin 4 [K05430]
  Il7 (127683547): interleukin 7 [K05431]
  Epo (127673347): erythropoietin [K05437]
  Csf1 (127682820): macrophage colony-stimulating factor 1 [K05453]
  Flt3lg (127669461): fms-related tyrosine kinase 3 ligand [K05454]
  Kitlg (127670875): KIT ligand [K05461]
  Cd44 (127685668): (RefSeq) CD44 antigen isoform X1 [K06256]
  Cd36 (127678284): (RefSeq) platelet glycoprotein 4 [K06259]
  Gp5 (127665722): platelet glycoprotein V [K06260]
  127691198: platelet glycoprotein Ib alpha chain [K06261]
  Gp1ba (127695083): platelet glycoprotein Ib alpha chain [K06261]
  Gp1bb (127665929): platelet glycoprotein Ib beta chain [K06262]
  Gp9 (127678909): platelet glycoprotein IX [K06263]
  Cd1d (127683187): T-cell surface glycoprotein CD1 [K06448]
  Cd2 (127682895): (RefSeq) T-cell surface antigen CD2 [K06449]
  127689158: T-cell surface glycoprotein CD3 delta chain [K06450]
  127689156: T-cell surface glycoprotein CD3 epsilon chain [K06451]
  127689157: T-cell surface glycoprotein CD3 gamma chain [K06452]
  Cd4 (127679198): T-cell surface glycoprotein CD4 [K06454]
  Cd5 (127690466): T-cell surface glycoprotein CD5 [K06455]
  Cd8a (127678750): T-cell surface glycoprotein CD8 alpha chain [K06458]
  Cd8b (127678747): T-cell surface glycoprotein CD8 beta chain [K06459]
  127669988: CD9 antigen-like [K06460]
  Cd9 (127679226): (RefSeq) CD9 antigen [K06460]
  Itgam (127695498): (RefSeq) integrin alpha-M [K06461]
  Cd19 (127696626): B-lymphocyte antigen CD19 [K06465]
  Ms4a1 (127690174): B-lymphocyte antigen CD20 [K06466]
  Cd22 (127671347): CD22 antigen [K06467]
  Cd24 (127669168): (RefSeq) signal transducer CD24 [K06469]
  127668212: LOW QUALITY PROTEIN: myeloid cell surface antigen CD33-like [K06473]
  Cd34 (127697532): CD34 antigen [K06474]
  Cd37 (127669411): (RefSeq) leukocyte antigen CD37 isoform X1 [K06475]
  Itga2b (127694710): (RefSeq) integrin alpha-IIb isoform X1 [K06476]
  Itga1 (127667024): (RefSeq) integrin alpha-1 [K06480]
  Itga2 (127666819): (RefSeq) integrin alpha-2 [K06481]
  Itga3 (127694058): (RefSeq) integrin alpha-3 [K06482]
  Itga4 (127685514): (RefSeq) integrin alpha-4 [K06483]
  Itga5 (127667695): (RefSeq) integrin alpha-5 [K06484]
  Itga6 (127685455): (RefSeq) integrin alpha-6 isoform X1 [K06485]
  Itgb3 (127695333): (RefSeq) integrin beta-3 [K06493]
  Fcgr1a (127682943): high affinity immunoglobulin gamma Fc receptor I [K06498]
  Tfrc (127666339): (RefSeq) transferrin receptor protein 1 isoform X1 [K06503]
  Gypa (127671511): glycophorin A [K06575]
  127669415: HLA class II histocompatibility antigen, DO beta chain isoform X1 [K06752]
  127669417: H-2 class II histocompatibility antigen, A-D beta chain-like [K06752]
  127669418: H-2 class II histocompatibility antigen, I-E beta chain [K06752]
  127669419: H-2 class II histocompatibility antigen, A-K alpha chain [K06752]
  127669420: H-2 class II histocompatibility antigen, E-U alpha chain [K06752]
  127669421: H-2 class II histocompatibility antigen, I-E beta chain-like [K06752]
  Thpo (127666081): thrombopoietin [K06854]
  Anpep (127667229): (RefSeq) aminopeptidase N [K11140; EC 3.4.11.2]
